XMP biosynthesis via salvage pathway in Pseudomonas flexibilis

Class: Purine metabolism. Proteins placed by automatic annotation (unreviewed entries).

Sub-pathway: XMP from xanthine
Step 1 of 1: xanthine phosphoribosyltransferase (EC 2.4.2.22). Genes: xpt (PT85_11915, A0A0B2D811)
  XMP + diphosphate = xanthine + 5-phospho-alpha-D-ribose 1-diphosphate [RHEA:10800]
